Carbohydrate metabolism > plastidial glycolysis > glyceraldehyde 3-phosphate dehydrogenase
Spirodela polyrhiza, MapMan bin assignment (MapMan store resource 545)

Identifier: 3.12.4
Parent bin: Carbohydrate metabolism > plastidial glycolysis

Genes assigned to this bin (1):
- spipo13g0053800
